One subsystem of Gut microbiome atlas model msp_0451, a genome-scale metabolic model of unclassified Ruminococcus (metagenomic species pangenome msp_0451): 20 reactions.
The model file names no subsystems; reactions are grouped by the subsystem or pathway that their identifiers have in BiGG, VMH, KEGG or MetaCyc, so a group may be only a fragment of its pathway.

1. UDPglucose 4-epimerase, EC 5.1.3.2
   UDP-glucose ⇌ UDP-galactose  (cytosol)

2. UDPglucose:alpha-D-galactose-1-phosphate uridylyltransferase, EC 2.7.7.12
   UDP-glucose + D-Galactose 1-phosphate ⇌ UDP-galactose + Glucose-1-phosphate  (cytosol)

3. Galactosylglycerol galactohydrolase, EC 3.2.1.22
   H2O + Galactosylglycerol → Glycerol + Galactose  (cytosol)

4. ATP:D-galactose 1-phosphotransferase, EC 2.7.1.6
   ATP + Galactose → ADP + D-Galactose 1-phosphate  (cytosol)

5. 1-alpha-D-Galactosyl-myo-inositol galactohydrolase, EC 3.2.1.22
   H2O + Galactinol → Galactose + L-Inositol  (cytosol)

6. Epimelibiose galactohydrolase, EC 3.2.1.22
   H2O + Epimelibiose → Galactose + D-Mannose  (cytosol)

7. Melibiitol galactohydrolase, EC 3.2.1.22
   H2O + Melibiitol → Galactose + Sorbitol  (cytosol)

8. ATP:D-tagatose-6-phosphate 1-phosphotransferase, EC 2.7.1.11, 2.7.1.144, 2.7.1.145, 2.7.1.56
   ATP + D-Tagatose 6-phosphate → ADP + D-Tagatose 1,6-biphosphate  (cytosol)

9. ITP:D-Tagatose 6-phosphate 1-phosphotransferase, EC 2.7.1.11
   ITP + D-Tagatose 6-phosphate ⇌ IDP + D-Tagatose 1,6-biphosphate  (cytosol)

10. CTP:D-Tagatose 6-phosphate 1-phosphotransferase, EC 2.7.1.11
   CTP + D-Tagatose 6-phosphate → CDP + D-Tagatose 1,6-biphosphate  (cytosol)

11. UTP:D-Tagatose 6-phosphate 1-phosphotransferase, EC 2.7.1.11
   UTP + D-Tagatose 6-phosphate → UDP + D-Tagatose 1,6-biphosphate  (cytosol)

12. a-galactosidase (stachyose), EC 3.2.1.22
   H2O + Stachyose → Galactose + Melitose  (cytosol)

13. Raffinose galactohydrolase, EC 3.2.1.22
   H2O + Melitose → Sucrose + Galactose  (cytosol)

14. alpha-D-Glucoside glucohydrolase, EC 3.2.1.20, 3.2.1.26, 3.2.1.48
   H2O + Sucrose → D-Glucose + D-Fructose  (cytosol)

15. Raffinose fructohydrolase, EC 3.2.1.26
   H2O + Melitose → D-Fructose + Melibiose  (cytosol)

16. alpha-D-Glucoside glucohydrolase, EC 3.2.1.20, 3.2.1.22
   H2O + Melibiose → D-Glucose + Galactose  (cytosol)

17. Stachyose fructohydrolase, EC 3.2.1.26
   H2O + Stachyose → D-Fructose + Manninotriose  (cytosol)

18. rxn03838, EC 3.2.1.22
   H2O + Manninotriose → Galactose + Melibiose  (cytosol)

19. Protein-N(pai)-phosphohistidine:sugar N(pai)-phosphotransferase, EC 2.7.1.69
   H+ + LACT + Protein N-pros-phosphohistidine → Lactose-6-phosphate + Protein histidine  (cytosol)

20. Protein-N(pai)-phosphohistidine:N-Acetyl-D-galactosamine, EC 2.7.1.69
   H+ + N-Acetyl-D-chondrosamine + Protein N-pros-phosphohistidine → N-Acetyl-D-galactosamine 6-phosphate + Protein histidine  (cytosol)

Subsystem: Galactose metabolism